MapMan bin: Photosynthesis > photophosphorylation > cytochrome b6/f complex > assembly > CCB cytochrome b6 maturation system (system IV) > assembly factor (CCB2)
Species: Saccharum spontaneum
Database: MapMan bin assignment (PLAZA 5.0)
Identifier: 1.1.2.9.1.2
Parent bin: Photosynthesis > photophosphorylation > cytochrome b6/f complex > assembly > CCB cytochrome b6 maturation system (system IV)

Genes assigned to this bin (1):
- Sspon.01G0053390-1C
